Phosphatidylethanolamine biosynthesis in Falco tinnunculus

Class: Phospholipid metabolism. Proteins placed by automatic annotation (unreviewed entries).

Sub-pathway: phosphatidylethanolamine from CDP-diacylglycerol
Step 2 of 2: phosphatidylserine decarboxylase (EC 4.1.1.65). Genes: PISD (A0A8C4U3A1)
  a 1,2-diacyl-sn-glycero-3-phospho-L-serine + H(+) = a 1,2-diacyl-sn-glycero-3-phosphoethanolamine + CO2 [RHEA:20828]

Not placed at a step:
Other members. Genes: ENSFTIG00000000233.1 (A0A8C4TLB6)
